Polyamine metabolism > spermidine biosynthesis > thermospermine synthase
Phyllostachys edulis, MapMan bin assignment (PLAZA 5.0)

Identifier: 8.2.4
Parent bin: Polyamine metabolism > spermidine biosynthesis

Genes assigned to this bin (3):
- PH02Gene19843
- PH02Gene48176
- PH02Gene49455
